Terpenoid backbone biosynthesis - Dolosigranulum savutiense
KEGG pathway dst00900
Organism: Dolosigranulum savutiense (Prokaryotes > Bacteria > Bacilli > Dolosigranulum)
Genes are placed on KEGG's reference pathway by orthology. The organism may not use every step.
Only part of this genome's gene assignments is listed here.
Class: Metabolism > Metabolism of terpenoids and polyketides

C5 isoprenoid biosynthesis, mevalonate pathway (module M00095, partly present)
1. Acetyl-CoA <=> Acetoacetyl-CoA. Reaction R00238.
2. Acetoacetyl-CoA + Acetyl-CoA => (S)-3-Hydroxy-3-methylglutaryl-CoA. (S)-3-Hydroxy-3-methylglutaryl-CoA + CoA <=> Acetyl-CoA + H2O + Acetoacetyl-CoA (R01978, EC 2.3.3.10). Catalysed by hydroxymethylglutaryl-CoA synthase: VUQ06_05900.
3. (S)-3-Hydroxy-3-methylglutaryl-CoA => (R)-Mevalonate. Reaction R02082.
4. (R)-Mevalonate => (R)-5-Phosphomevalonate. ATP + (R)-Mevalonate <=> ADP + (R)-5-Phosphomevalonate (R02245, EC 2.7.1.36). Catalysed by mevalonate kinase: mvk (VUQ06_06135).
5. (R)-5-Phosphomevalonate => (R)-5-Diphosphomevalonate. Reaction R03245.
6. (R)-5-Diphosphomevalonate => Isopentenyl diphosphate. ATP + (R)-5-Diphosphomevalonate <=> ADP + Orthophosphate + Isopentenyl diphosphate + CO2 (R01121, EC 4.1.1.33). Catalysed by diphosphomevalonate decarboxylase: mvaD (VUQ06_06130).
7. Isopentenyl diphosphate <=> Dimethylallyl diphosphate (R01123, EC 5.3.3.2). Catalysed by isopentenyl-diphosphate Delta-isomerase: fni (VUQ06_06120).
